Propanoyl-CoA degradation in Mycobacterium helveticum

Class: Metabolic intermediate metabolism. Proteins placed by automatic annotation (unreviewed entries).

Sub-pathway: succinyl-CoA from propanoyl-CoA
Step 3 of 3: methylmalonyl-CoA mutase (EC 5.4.99.2). Genes: mutA (FPZ47_22860, A0A557XE79)
  (R)-methylmalonyl-CoA = succinyl-CoA [RHEA:22888]
